Ubiquitin mediated proteolysis - Nilaparvata lugens (brown planthopper)
KEGG pathway nlu04120
Organism: Nilaparvata lugens (brown planthopper) (Eukaryotes > Animals > Insects > other Insecta)
Derived from the reference map by orthology, which does not show that the pathway is active here.
Class: Genetic Information Processing > Folding, sorting and degradation

Protein ubiquitination plays an important role in eukaryotic cellular processes. It mainly functions as a signal for 26S proteasome dependent protein degradation. The addition of ubiquitin to proteins being degraded is performed by a reaction cascade consisting of three enzymes, named E1 (ubiquitin activating enzyme), E2 (ubiquitin conjugating enzyme), and E3 (ubiquitin ligase). Each E3 has specificity to its substrate, or proteins to be targeted by ubiquitination. Many E3s are discovered in eukaryotes and they are classified into four types: HECT type, U-box type, single RING-finger type, and multi-subunit RING-finger type. Multi-subunit RING-finger E3s are exemplified by cullin-Rbx E3s and APC/C. They consist of a RING-finger-containing subunit (RBX1 or RBX2) that functions to bind E2s, a scaffold-like cullin molecule, adaptor proteins, and a target recognizing subunit that binds substrates.

Genes:
  111054232: polyubiquitin [K04551]
  111052874: polyubiquitin-C isoform X1 [K08770]
  111054644: ubiquitin-60S ribosomal protein L40 [K02927]
  RpS27A (111056997): ubiquitin-40S ribosomal protein S27a [K02977]
  Uba1 (111048996): ubiquitin-like modifier-activating enzyme 1 [K03178; EC 6.2.1.45]
  Aos1 (111058847): SUMO-activating enzyme subunit 1 [K10684; EC 6.2.1.45]
  Uba2 (111054957): SUMO-activating enzyme subunit 2 [K10685; EC 6.2.1.45]
  Uba3 (111046840): NEDD8-activating enzyme E1 catalytic subunit [K10686; EC 6.2.1.64]
  Ubc6 (111044702): ubiquitin-conjugating enzyme E2-17 kDa [K10573; EC 2.3.2.23]
  111054111: probable ubiquitin-conjugating enzyme E2 C [K06688; EC 2.3.2.23]
  111049304: ubiquitin-conjugating enzyme E2 C [K06688; EC 2.3.2.23]
  eff (111046676): ubiquitin-conjugating enzyme E2-17 kDa [K06689; EC 2.3.2.23]
  Ubc2 (111047090): ubiquitin-conjugating enzyme E2-24 kDa isoform X2 [K20217; EC 2.3.2.23]
  111052398: NEDD8-conjugating enzyme UBE2F [K10687; EC 2.3.2.34]
  111047739: NEDD8-conjugating enzyme UBE2F-like [K10687; EC 2.3.2.34]
  111043930: probable ubiquitin-conjugating enzyme E2 7 [K10575; EC 2.3.2.23]
  Ube2g1 (111046590): ubiquitin-conjugating enzyme E2 G1 [K10575; EC 2.3.2.23]
  Ubc7 (111059361): ubiquitin-conjugating enzyme E2 G2 [K04555; EC 2.3.2.23]
  111049594: ubiquitin-conjugating enzyme E2 H-like [K10576; EC 2.3.2.23]
  111058057: ubiquitin-conjugating enzyme E2 H [K10576; EC 2.3.2.23]
  111060401: ubiquitin-conjugating enzyme E2 H-like [K10576; EC 2.3.2.23]
  lwr (111044837): SUMO-conjugating enzyme UBC9-B isoform X1 [K10577]
  111048078: ubiquitin-conjugating enzyme E2 J2 [K04554; EC 2.3.2.23]
  Ubc4 (111053458): ubiquitin-conjugating enzyme E2-22 kDa [K04649; EC 2.3.2.23]
  111064292: ubiquitin-conjugating enzyme E2 L3 [K04552; EC 2.3.2.23]
  111053340: ubiquitin-conjugating enzyme E2 L3-like [K04552; EC 2.3.2.23]
  120352097: LOW QUALITY PROTEIN: ubiquitin-conjugating enzyme E2 L5-like [K04552; EC 2.3.2.23]
  120353372: LOW QUALITY PROTEIN: ubiquitin-conjugating enzyme E2 L5-like [K04552; EC 2.3.2.23]
  120355559: LOW QUALITY PROTEIN: ubiquitin-conjugating enzyme E2 L3-like [K04552; EC 2.3.2.23]
  120356292: LOW QUALITY PROTEIN: ubiquitin-conjugating enzyme E2 L3-like [K04552; EC 2.3.2.23]
  111045247: ubiquitin-conjugating enzyme E2 L3-like [K04552; EC 2.3.2.23]
  UbcE2M (111050488): NEDD8-conjugating enzyme Ubc12-like [K10579; EC 2.3.2.34]
  111045672: (E3-independent) E2 ubiquitin-conjugating enzyme UBE2O isoform X1 [K10581; EC 2.3.2.24]
  111058901: ubiquitin-conjugating enzyme E2Q-like protein 1 [K10582; EC 2.3.2.23]
  111059595: ubiquitin-conjugating enzyme E2 Q2 [K10582; EC 2.3.2.23]
  111043317: ubiquitin-conjugating enzyme E2 R2 [K02207; EC 2.3.2.23]
  111043383: ubiquitin-conjugating enzyme E2 S [K10583; EC 2.3.2.23]
  111059848: ubiquitin-conjugating enzyme E2 W isoform X1 [K10688; EC 2.3.2.23, 2.3.2.25]
  120348880: ubiquitin-conjugating enzyme E2 Z-like [K10585; EC 2.3.2.23]
  111054194: ubiquitin-conjugating enzyme E2 Z [K10585; EC 2.3.2.23]
  Bruce (111054334): baculoviral IAP repeat-containing protein 6 isoform X1 [K10586; EC 2.3.2.23]
  Ube3a (111046542): ubiquitin-protein ligase E3A isoform X1 [K10587; EC 2.3.2.26]
  111043221: ubiquitin-protein ligase E3B [K10588; EC 2.3.2.26]
  111045418: ubiquitin-protein ligase E3C isoform X1 [K10589; EC 2.3.2.26]
  Smurf (111064465): E3 ubiquitin-protein ligase SMURF2 [K04678; EC 2.3.2.26]
  Su(dx) (111049833): E3 ubiquitin-protein ligase Su(dx) isoform X1 [K05633; EC 2.3.2.26]
  ctrip (111044972): E3 ubiquitin-protein ligase TRIP12 isoform X1 [K10590; EC 2.3.2.26]
  Nedd4 (111053336): E3 ubiquitin-protein ligase NEDD4 isoform X1 [K10591; EC 2.3.2.26]
  111051988: E3 ubiquitin-protein ligase HUWE1 [K10592; EC 2.3.2.26]
  120354370: E3 ubiquitin-protein ligase HUWE1-like [K10592; EC 2.3.2.26]
  hyd (111064034): E3 ubiquitin-protein ligase hyd [K10593; EC 2.3.2.26]
  HERC2 (111051412): E3 ubiquitin-protein ligase HERC2 [K10595; EC 2.3.2.26]
  Herc4 (111053924): probable E3 ubiquitin-protein ligase HERC4 isoform X1 [K10615; EC 2.3.2.26]
  Ube4A (111046474): ubiquitin conjugation factor E4 A isoform X1 [K10596; EC 2.3.2.27]
  Ube4B (111048423): ubiquitin conjugation factor E4 B isoform X1 [K10597; EC 2.3.2.27]
  STUB1 (111064316): E3 ubiquitin-protein ligase CHIP [K09561; EC 2.3.2.27]
  111063170: RING-type E3 ubiquitin-protein ligase PPIL2 [K10598; EC 5.2.1.8]
  Prp19 (111048476): pre-mRNA-processing factor 19 [K10599; EC 2.3.2.27]
  111057278: RING finger protein 37 [K10600; EC 2.3.2.27]
  111051827: E3 ubiquitin-protein ligase Mdm2 isoform X1 [K06643; EC 2.3.2.27]
  Cbl (111054292): E3 ubiquitin-protein ligase CBL-B-B [K04707; EC 2.3.2.27]
  park (111056715): E3 ubiquitin-protein ligase parkin [K04556; EC 2.3.2.31]
  111052499: E3 ubiquitin-protein ligase sina [K04506; EC 2.3.2.27]
  Traf6 (111046887): TNF receptor-associated factor 6 [K03175; EC 2.3.2.27]
  111044558: LOW QUALITY PROTEIN: E3 ubiquitin-protein ligase COP1 [K10143; EC 2.3.2.27]
  Rchy1 (111051119): RING finger and CHY zinc finger domain-containing protein 1 [K10144; EC 2.3.2.27]
  111061132: death-associated inhibitor of apoptosis 2 [K16060]
  111050317: death-associated inhibitor of apoptosis 1-like [K16061]
  Diap1 (111052920): death-associated inhibitor of apoptosis 1 isoform X1 [K16061]
  sip3 (111050500): E3 ubiquitin-protein ligase synoviolin [K10601; EC 2.3.2.27]
  111061540: E3 ubiquitin-protein ligase FANCL [K10606; EC 2.3.2.27]
  111046324: E3 ubiquitin-protein ligase FANCL-like [K10606; EC 2.3.2.27]
  111044924: E3 ubiquitin-protein ligase TRIM37 [K10608; EC 2.3.2.27]
  Roc1a (111058671): RING-box protein 1 [K03868; EC 2.3.2.32]
  SkpA (111056797): S-phase kinase-associated protein 1 [K03094]
  slmb (111049173): beta-TrCP isoform X3 [K03362]
  111057013: S-phase kinase-associated protein 2 isoform X3 [K03875]
  ago (111053617): F-box/WD repeat-containing protein 7 [K10260]
  111055860: uncharacterized protein LOC111055860 [K10099]
  120356520: cullin-2-like [K03870]
  Cul2 (111048223): cullin-2 isoform X1 [K03870]
  EloC (111057199): LOW QUALITY PROTEIN: elongin-C [K03872]
  EloB (111057230): elongin-B [K03873]
  111058866: uncharacterized protein LOC111058866 isoform X1 [K03871]
  Cul3 (111058577): cullin-3 isoform X1 [K03869]
  RhoBTB (111045398): rho-related BTB domain-containing protein 1 isoform X1 [K07868]
  Cul4 (111064123): cullin-4A isoform X1 [K10609]
  pic (111052867): LOW QUALITY PROTEIN: DNA damage-binding protein 1 [K10610]
  111053139: DNA excision repair protein ERCC-8 [K10570]
  abo (111049404): DET1 homolog [K10571]
  Roc2 (111043368): RING-box protein 2 isoform X1 [K10611]
  Cul5 (111051499): cullin-5 [K10612]
  120355673: anaphase-promoting complex subunit 11-like [K03358]
  111057205: LOW QUALITY PROTEIN: anaphase-promoting complex subunit 2 [K03349]
  fzy (111046109): LOW QUALITY PROTEIN: cell division cycle protein 20 homolog [K03363]
  111048790: protein cortex [K03363]
  111060595: fizzy-related protein homolog [K03364]
  111048336: LOW QUALITY PROTEIN: fizzy-related protein homolog [K03364]
  shtd (111048298): anaphase-promoting complex subunit 1 [K03348]
  Cdc27 (111046599): cell division cycle protein 27 homolog [K03350]
  APC4 (111058151): anaphase-promoting complex subunit 4 [K03351]
  ida (111059345): anaphase-promoting complex subunit 5 isoform X1 [K03352]
  Cdc16 (111044164): cell division cycle protein 16 homolog [K03353]
  APC7 (111045410): anaphase-promoting complex subunit 7 isoform X1 [K03354]
  APC10 (111043564): anaphase-promoting complex subunit 10 [K03357]
  120351504: anaphase-promoting complex subunit 15B-like [K25228]
  111045530: anaphase-promoting complex subunit 15B [K25228]
